Vancomycin resistance - Sebaldella termitidis
KEGG pathway str01502
Organism: Sebaldella termitidis (Prokaryotes > Bacteria > Fusobacteriota > Sebaldella)
Genes are placed on KEGG's reference pathway by orthology. The organism may not use every step.
Class: Human Diseases > Drug resistance: antimicrobial

Interactions and regulation (reference wiring, genes placed by orthology)
* Vancomycin is linked to Sterm_1085 [vanSB] (relation type not given).

Genes
* Sterm_1085: histidine kinase [K18345; EC 2.7.13.3]
* Sterm_0260: D-alanine/D-alanine ligase [K01921; EC 6.3.2.4]
* Sterm_1804: alanine racemase [K01775; EC 5.1.1.1]
* Sterm_2736: alanine racemase [K01775; EC 5.1.1.1]
* Sterm_0156: UDP-N-acetylmuramoylalanyl-D-glutamyl-2,6-diaminopimelate/D-alanyl-D-alanyl ligase [K01929; EC 6.3.2.10]
* Sterm_0157: phospho-N-acetylmuramoyl-pentapeptide-transferas e [K01000; EC 2.7.8.13]
* Sterm_0160: UDP-N-acetylglucosamine--N-acetylmuramyl-(pentapeptide) pyrophosphoryl-undecaprenol N-acetylglucosamine transferase [K02563; EC 2.4.1.227]
